GMP biosynthesis in Candidatus Desulforudis audaxviator MP104C

Class: Purine metabolism. Proteins placed by automatic annotation (unreviewed entries).

Sub-pathway: GMP from XMP (L-Gln route)
Step 1 of 1: GMP synthase (glutamine-hydrolyzing) (EC 6.3.5.2). Genes: guaA (Daud_1635, B1I585)
  XMP + L-glutamine + ATP + H2O = GMP + L-glutamate + AMP + diphosphate + 2 H(+) [RHEA:11680]
